A KEGG organism pathway
Organism: Caldichromatium japonicum (Prokaryotes > Bacteria > other Gammaproteobacteria > Caldichromatium)
Genes are placed on KEGG's reference pathway by orthology. The organism may not use every step.

[Reactions]
- L-Selenocysteine => L-Alanine + Hydrogen selenide. L-Selenocysteine + Reduced acceptor <=> Hydrogen selenide + L-Alanine + Acceptor (R03599, EC 4.4.1.16). Catalysed by cysteine desulfurase / selenocysteine lyase: sufS (GWK36_02210).
- Selenate => Adenylyl selenate. ATP + Selenate <=> Diphosphate + Adenylyl selenate (R04929, EC 2.7.7.4). Catalysed by bifunctional enzyme CysN/CysC: cysC (GWK36_07860); sulfate adenylyltransferase: sat (GWK36_04755).
- Selenohomocysteine => L-Selenomethionine. Selenohomocysteine + 5-Methyltetrahydropteroyltri-L-glutamate <=> L-Selenomethionine + Tetrahydropteroyltri-L-glutamate (R09365, EC 2.1.1.13, 2.1.1.14). Catalysed by 5-methyltetrahydrofolate--homocysteine methyltransferase: metH (GWK36_06695); 5-methyltetrahydropteroyltriglutamate--homocysteine methyltransferase: metE (GWK36_04875).
- L-Selenomethionine => Selenomethionyl-tRNA(Met). ATP + L-Selenomethionine + tRNA(Met) <=> AMP + Diphosphate + Selenomethionyl-tRNA(Met) (R04773, EC 6.1.1.10). Catalysed by methionyl-tRNA synthetase: metG (GWK36_09840).
- Selenite => Hydrogen selenide. Hydrogen selenide + 3 NADP+ + 3 H2O <=> Selenite + 3 NADPH + 5 H+ (R03596, EC 1.8.1.9). Catalysed by thioredoxin reductase (NADPH): trxB (GWK36_11435).
- Methylselenic acid => Methaneselenol. 2 NADPH + 2 H+ + Methylselenic acid <=> 2 NADP+ + 2 H2O + Methaneselenol (R09372, EC 1.8.1.9). Catalysed by thioredoxin reductase (NADPH): trxB.

This pathway is Selenocompound metabolism - Caldichromatium japonicum.
KEGG pathway cjap00450
Class: Metabolism > Metabolism of other amino acids
